Organism: Luteimonas wenzhouensis. Proteins placed by automatic annotation (unreviewed entries).

Sub-pathway: nicotinate D-ribonucleotide from nicotinate
Step 1 of 1: nicotinate phosphoribosyltransferase (EC 6.3.4.21). Genes: pncB (FQY79_02965, A0A5C5U837)
  5-phospho-alpha-D-ribose 1-diphosphate + nicotinate + ATP + H2O = nicotinate beta-D-ribonucleotide + ADP + phosphate + diphosphate [RHEA:36163]

Sub-pathway: quinolinate from L-kynurenine
Step 1 of 3: kynurenine 3-monooxygenase (EC 1.14.13.9). Genes: kmo (FQY79_00815, A0A5C5U7F3)
  L-kynurenine + NADPH + O2 + H(+) = 3-hydroxy-L-kynurenine + NADP(+) + H2O [RHEA:20545]
Step 2 of 3: kynureninase (EC 3.7.1.3). Genes: kynU (FQY79_00810, A0A5C5U7A9)
  3-hydroxy-L-kynurenine + H2O = 3-hydroxyanthranilate + L-alanine + H(+) [RHEA:25143]
  L-kynurenine + H2O = anthranilate + L-alanine + H(+) [RHEA:16813]
Step 3 of 3: 3-hydroxyanthranilate 3,4-dioxygenase (EC 1.13.11.6). Genes: nbaC (FQY79_00805, A0A5C5U769)
  3-hydroxyanthranilate + O2 = (2Z,4Z)-2-amino-3-carboxymuconate 6-semialdehyde [RHEA:17953]

Sub-pathway: nicotinate D-ribonucleotide from quinolinate
Step 1 of 1: nicotinate-nucleotide diphosphorylase (carboxylating) (EC 2.4.2.19). Genes: nadC (FQY79_07985, A0A5C5U183)
  nicotinate beta-D-ribonucleotide + CO2 + diphosphate = quinolinate + 5-phospho-alpha-D-ribose 1-diphosphate + 2 H(+) [RHEA:12733]

Sub-pathway: deamido-NAD(+) from nicotinate D-ribonucleotide
Step 1 of 1: nicotinate-nucleotide adenylyltransferase (EC 2.7.7.18). Genes: nadD (FQY79_03275, A0A5C5U840)
  nicotinate beta-D-ribonucleotide + ATP + H(+) = deamido-NAD(+) + diphosphate [RHEA:22860]

Sub-pathway: NAD(+) from deamido-NAD(+) (L-Gln route)
Step 1 of 1: NAD(+) synthase (glutamine-hydrolyzing) (EC 6.3.5.1). Genes: nadE (FQY79_02705, A0A5C5U7H7)
  deamido-NAD(+) + L-glutamine + ATP + H2O = L-glutamate + AMP + diphosphate + NAD(+) + H(+) [RHEA:24384]

Sub-pathway: NAD(+) from deamido-NAD(+) (ammonia route)
Step 1 of 1: NAD(+) synthase (EC 6.3.1.5). Genes: nadE (FQY79_04840, A0A5C5U4F6)
  deamido-NAD(+) + NH4(+) + ATP = AMP + diphosphate + NAD(+) + H(+) [RHEA:21188]

Pathway: NAD(+) biosynthesis (cofactor biosynthesis) in Luteimonas wenzhouensis.
